Butanoate metabolism in unclassified Selenomonas (metagenomic species pangenome msp_1822)
Subsystem of Gut microbiome atlas model msp_1822, a genome-scale metabolic model of unclassified Selenomonas (metagenomic species pangenome msp_1822). It holds 4 reactions.
The model file names no subsystems; reactions are grouped by the subsystem or pathway that their identifiers have in BiGG, VMH, KEGG or MetaCyc, so a group may be only a fragment of its pathway.

1. Acetoacetyl-CoA hydrolase, EC 3.1.2.11
   H2O + Acetoacetyl-CoA => CoA + H+ + Acetoacetate  (cytosol)

2. (S,S)-Butane-2,3-diol:NAD+ oxidoreductase, EC 1.1.1.76
   NADH + H+ + ACTN => NAD + (S,S)-2,3-Butanediol  (cytosol)

3. rxn02768, EC 4.2.1.-
   H2O + Glutaconyl-1-CoA <=> 2-Hydroxyglutaryl-CoA  (cytosol)

4. (E)-Glutaconate CoA-transferase, EC 2.8.3.12
   Acetyl-CoA + 2-Hydroxyglutarate <=> Acetate + 2-Hydroxyglutaryl-CoA  (cytosol)